Organism: Flexibacter flexilis DSM 6793. Proteins placed by automatic annotation (unreviewed entries).

Sub-pathway: 3-deoxy-D-manno-octulosonate from D-ribulose 5-phosphate
Step 2 of 3: 3-deoxy-8-phosphooctulonate synthase (EC 2.5.1.55). Genes: SAMN05421780_108159 (A0A1I1LBZ9)
  D-arabinose 5-phosphate + phosphoenolpyruvate + H2O = 3-deoxy-alpha-D-manno-2-octulosonate-8-phosphate + phosphate [RHEA:14053]

Pathway: 3-deoxy-D-manno-octulosonate biosynthesis (carbohydrate biosynthesis) in Flexibacter flexilis DSM 6793.
